Dimethylallyl diphosphate biosynthesis in Xanthomarina maritima

Class: Isoprenoid biosynthesis. Proteins placed by automatic annotation (unreviewed entries).

Other members. Genes: FVF61_08265 (A0A5D0GAA7)
